Protein homeostasis > proteolysis > metallopeptidase activities > M10-class metalloprotease (Matrixin)
Durio zibethinus, MapMan bin assignment (PLAZA 5.0)

Identifier: 19.4.5.3
Parent bin: Protein homeostasis > proteolysis > metallopeptidase activities

Genes assigned to this bin (12):
- Duzib084G0994
- Duzib114G0537
- Duzib114G0794
- Duzib133G0851
- Duzib147G0080
- Duzib147G0356
- Duzib147G1013
- Duzib187G0524
- Duzib205G1700
- Duzib251G0396
- Duzib264G1315
- Duzib268G1852
